# RNA processing > organelle machinery > pre-mRNA splicing > mitochondrial RNA splicing > splicing factor (ABO5)

Organism: Aegilops tauschii
Source: MapMan bin assignment (PLAZA 5.0)

Genes assigned to this bin (1):
- AET6Gv20485100

Identifier: 16.11.4.2.3
Parent bin: RNA processing > organelle machinery > pre-mRNA splicing > mitochondrial RNA splicing
